L-isoleucine biosynthesis in Caballeronia calidae

Class: Amino-acid biosynthesis. Proteins placed by automatic annotation (unreviewed entries).

Sub-pathway: 2-oxobutanoate from L-threonine
Step 1 of 1: threonine ammonia-lyase (EC 4.3.1.19). Genes: ilvA (AWB78_03547, A0A158C6F1)
  L-threonine = 2-oxobutanoate + NH4(+) [RHEA:22108]

Sub-pathway: L-isoleucine from 2-oxobutanoate
Step 1 of 4: acetolactate synthase (EC 2.2.1.6). Genes: AWB78_00113 (A0A157Z4T7), AWB78_00112 (A0A157Z4U7)
  2 pyruvate + H(+) = (2S)-2-acetolactate + CO2 [RHEA:25249]
Step 2 of 4: ketol-acid reductoisomerase (NADP(+)) (EC 1.1.1.86); ketol-acid reductoisomerase [NAD(P)(+)] (EC 1.1.1.383). Genes: ilvC (AWB78_00111, A0A157Z549), ilvC (AWB78_06911, A0A158EBS8)
  (2R)-2,3-dihydroxy-3-methylbutanoate + NADP(+) = (2S)-2-acetolactate + NADPH + H(+) [RHEA:22068]
  (2R,3R)-2,3-dihydroxy-3-methylpentanoate + NADP(+) = (S)-2-ethyl-2-hydroxy-3-oxobutanoate + NADPH + H(+) [RHEA:13493]
Step 3 of 4: dihydroxy-acid dehydratase (EC 4.2.1.9). Genes: ilvD (AWB78_06117, A0A158E383), ilvD (AWB78_07827, A0A158EH26)
  (2R,3R)-2,3-dihydroxy-3-methylpentanoate = (S)-3-methyl-2-oxopentanoate + H2O [RHEA:27694]
  (2R)-2,3-dihydroxy-3-methylbutanoate = 3-methyl-2-oxobutanoate + H2O [RHEA:24809]
Step 4 of 4: branched-chain-amino-acid transaminase (EC 2.6.1.42). Genes: AWB78_02531 (A0A158BEW0)
  L-leucine + 2-oxoglutarate = 4-methyl-2-oxopentanoate + L-glutamate [RHEA:18321]
  L-valine + 2-oxoglutarate = 3-methyl-2-oxobutanoate + L-glutamate [RHEA:24813]
  L-isoleucine + 2-oxoglutarate = (S)-3-methyl-2-oxopentanoate + L-glutamate [RHEA:24801]
Step 4 of 4: branched-chain-amino-acid transaminase (EC 2.6.1.42). Genes: AWB78_07418 (A0A158EEJ0)
  L-valine + 2-oxoglutarate = 3-methyl-2-oxobutanoate + L-glutamate [RHEA:24813]
  L-leucine + 2-oxoglutarate = 4-methyl-2-oxopentanoate + L-glutamate [RHEA:18321]
  L-isoleucine + 2-oxoglutarate = (S)-3-methyl-2-oxopentanoate + L-glutamate [RHEA:24801]
Step 4 of 4: branched-chain-amino-acid transaminase (EC 2.6.1.42). Genes: ilvE (AWB78_06402, A0A158E8E6)
  L-valine + 2-oxoglutarate = 3-methyl-2-oxobutanoate + L-glutamate [RHEA:24813]
  L-isoleucine + 2-oxoglutarate = (S)-3-methyl-2-oxopentanoate + L-glutamate [RHEA:24801]
  L-leucine + 2-oxoglutarate = 4-methyl-2-oxopentanoate + L-glutamate [RHEA:18321]
